DNA damage response > DNA damage sensing and signalling > ATM pathway > MRN damage sensor complex > component RAD50
Solanum lycopersicum, MapMan bin assignment (MapMan store resource 539)

Identifier: 14.1.1.1.2
Parent bin: DNA damage response > DNA damage sensing and signalling > ATM pathway > MRN damage sensor complex

Genes assigned to this bin (1):
- LOC101256382 (DNA repair protein RAD50)
